One subsystem of AGORA2 Lachnospiraceae nov ERR1022436, a genome-scale metabolic model of Lachnospiraceae nov ERR1022436, version 2.01: 12 reactions and 20 genes.
Reactions are grouped by the subsystem they have in other AGORA2 strains.

1. Carbamoyl-Phosphate Synthase (Glutamine-Hydrolysing), EC 6.3.5.5
   2 ATP + L-glutamine + Water + Bicarbonate → 2 ADP + Carbamoyl phosphate + L-glutamate + 2 proton + hydrogenphosphate  (cytoplasm)
   Genes: (ERR1022436.contigs.RAST.CDS.630 or ERR1022436.contigs.RAST.CDS.1676) and ERR1022436.contigs.RAST.CDS.631

2. aspartate carbamoyltransferase, EC 2.1.3.2
   L-aspartate + Carbamoyl phosphate → N-Carbamoyl-L-aspartate + proton + hydrogenphosphate  (cytoplasm)
   Genes: ERR1022436.contigs.RAST.CDS.233 or ERR1022436.contigs.RAST.CDS.234

3. Dihydroorotase, EC 3.5.2.3
   (S)-dihydroorotate + Water ⇌ N-Carbamoyl-L-aspartate + proton  (cytoplasm)
   Genes: ERR1022436.contigs.RAST.CDS.792

4. CTP Synthase (Glutamine), EC 6.3.4.2
   ATP + L-glutamine + Water + UTP → ADP + CTP + L-glutamate + 2 proton + hydrogenphosphate  (cytoplasm)
   Genes: ERR1022436.contigs.RAST.CDS.2760

5. dihydoorotic acid dehydrogenase (quinone8), EC 1.3.5.2
   (S)-dihydroorotate + Ubiquinone-8 → Orotate + Ubiquinol-8  (cytoplasm)
   Genes: ERR1022436.contigs.RAST.CDS.794 and ERR1022436.contigs.RAST.CDS.793

6. Orotidine-5-phosphate pyrophosphate phosphoribosyltransferase, EC 2.4.2.10
   Orotate + 5-Phospho-alpha-D-ribose 1-diphosphate → Orotidine 5-phosphate + Diphosphate  (cytoplasm)
   Genes: ERR1022436.contigs.RAST.CDS.3147

7. Orotidine-5-Phosphate Decarboxylase, EC 4.1.1.23
   proton + Orotidine 5-phosphate → Carbon dioxide + UMP  (cytoplasm)
   Genes: ERR1022436.contigs.RAST.CDS.3123

8. dihydroorotic acid (menaquinone-8), EC 1.3.5.2
   (S)-dihydroorotate + Menaquinone 8 → Menaquinol 8 + Orotate  (cytoplasm)
   Genes: ERR1022436.contigs.RAST.CDS.793 and ERR1022436.contigs.RAST.CDS.794

9. Uridine Kinase (ATP:Uridine), EC 2.7.1.213, 2.7.1.48
   ATP + Uridine → ADP + proton + UMP  (cytoplasm)
   Genes: ERR1022436.contigs.RAST.CDS.1000 or ERR1022436.contigs.RAST.CDS.567

10. uridine kinase (GTP:Uridine), EC 2.7.1.48
   GTP + Uridine → GDP + proton + UMP  (cytoplasm)
   Genes: ERR1022436.contigs.RAST.CDS.567 or ERR1022436.contigs.RAST.CDS.1000

11. uridine kinase (ITP:Uridine), EC 2.7.1.48
   ITP(3-) + Uridine → proton + IDP(3-) + UMP  (cytoplasm)
   Genes: ERR1022436.contigs.RAST.CDS.1000 or ERR1022436.contigs.RAST.CDS.567

12. yUMP synthetase, EC 4.2.1.70
   alpha-D-Ribose 5-phosphate + uracil ⇌ Water + Pseudouridine 5-phosphate  (cytoplasm)
   Genes: (ERR1022436.contigs.RAST.CDS.2644 and (ERR1022436.contigs.RAST.CDS.3298 or ERR1022436.contigs.RAST.CDS.2516)) or unknown genes and ERR1022436.contigs.RAST.CDS.3659 and (ERR1022436.contigs.RAST.CDS.1691 or ERR1022436.contigs.RAST.CDS.3595) and ERR1022436.contigs.RAST.CDS.3656 and unknown gene)

Genes: ERR1022436.contigs.RAST.CDS.233, ERR1022436.contigs.RAST.CDS.234, ERR1022436.contigs.RAST.CDS.630, ERR1022436.contigs.RAST.CDS.1676, ERR1022436.contigs.RAST.CDS.631, ERR1022436.contigs.RAST.CDS.2760, ERR1022436.contigs.RAST.CDS.794, ERR1022436.contigs.RAST.CDS.793, ERR1022436.contigs.RAST.CDS.792, ERR1022436.contigs.RAST.CDS.3123, ERR1022436.contigs.RAST.CDS.3147, ERR1022436.contigs.RAST.CDS.1000, ERR1022436.contigs.RAST.CDS.567, ERR1022436.contigs.RAST.CDS.2644, ERR1022436.contigs.RAST.CDS.3298, ERR1022436.contigs.RAST.CDS.2516, ERR1022436.contigs.RAST.CDS.3659, ERR1022436.contigs.RAST.CDS.1691, ERR1022436.contigs.RAST.CDS.3595, ERR1022436.contigs.RAST.CDS.3656

Subsystem: Pyrimidine synthesis